Organism: Solemya pervernicosa gill symbiont. Proteins placed by automatic annotation (unreviewed entries).

Sub-pathway: CoA from (R)-pantothenate
Step 1 of 5: pantothenate kinase (EC 2.7.1.33). Genes: coaX (BOW53_08340, A0A1T2L5D3)
  (R)-pantothenate + ATP = (R)-4'-phosphopantothenate + ADP + H(+) [RHEA:16373]
Step 3 of 5: phosphopantothenoylcysteine decarboxylase (EC 4.1.1.36); phosphopantothenate--cysteine ligase (CTP) (EC 6.3.2.5). Genes: coaBC (BOW53_09880, A0A1T2L484)
  N-[(R)-4-phosphopantothenoyl]-L-cysteine + H(+) = (R)-4'-phosphopantetheine + CO2 [RHEA:16793]
  (R)-4'-phosphopantothenate + L-cysteine + CTP = N-[(R)-4-phosphopantothenoyl]-L-cysteine + CMP + diphosphate + H(+) [RHEA:19397]
Step 4 of 5: pantetheine-phosphate adenylyltransferase (EC 2.7.7.3). Genes: coaD (BOW53_00415, A0A1T2LB50)
  (R)-4'-phosphopantetheine + ATP + H(+) = 3'-dephospho-CoA + diphosphate [RHEA:19801]
Step 5 of 5: dephospho-CoA kinase (EC 2.7.1.24). Genes: coaE (BOW53_02225, A0A1T2LA69)
  3'-dephospho-CoA + ATP = ADP + CoA + H(+) [RHEA:18245]

Pathway: coenzyme A biosynthesis (cofactor biosynthesis) in Solemya pervernicosa gill symbiont.
